Urate degradation in Aspergillus fumigatiaffinis

Class: Purine metabolism. Proteins placed by automatic annotation (unreviewed entries).

Sub-pathway: (S)-allantoin from urate
Step 1 of 3: factor independent urate hydroxylase (EC 1.7.3.3). Genes: CNMCM6805_005450 (A0A8H4HJ02)
  urate + O2 + H2O = 5-hydroxyisourate + H2O2 [RHEA:21368]
